Hexose metabolism in Litoreibacter janthinus

Class: Carbohydrate metabolism. Proteins placed by automatic annotation (unreviewed entries).

Member: aldose 1-epimerase (EC 5.1.3.3). Genes: SAMN04488002_0965 (A0A1I6G6A6)
  alpha-D-glucose = beta-D-glucose [RHEA:10264]
